Alzheimer's disease and miRNA effects
Organism: Sus scrofa. WikiPathways WP2059.
This pathway was inferred from Homo sapiens pathway WP2059.gpml (WP2059_r140453) with a 86.0% conversion rate.
Classified as: Alzheimer's disease pathway; disease pathway; Alzheimer's disease

This pathway displays current genes, proteolytic events and other processes associated with the progression of Alzheimer's disease. Note: mitochondrial associated genes Cx I through Cx V are not currently included, as these correspond to over a hundred distinct factors. 
Protein phosphorylation sites were added based on information from PhosphoSitePlus (R), www.phosphosite.org.


Proteins on this pathway have targeted assays available via the CPTAC Assay Portal

Interactions (the order is not curated; it follows the arrows of the diagram):
1. APP -> APP (dashed line)
2. APP -> APP [neuron] (catalysed by (PSENEN, PSEN1, NCSTN, APH1A, PSEN2, APH1B); dashed line)
3. MAPT [neuron] => Neurofibrillary tangles [neuron]
4. Neurofibrillary tangles [neuron] -| Cx I [mitochondria]
5. ssc-mir-101-2 (MIR101-2) -> APP (PMID 22285895)
6. APP is linked to NAE1 [neuron]
7. APP is linked to APBB1 [neuron]
8. APP -| GAPDH [neuron]
9. APP -> APP [neuron] + APP (catalysed by BACE1 [neuron]; dashed line)
10. NAE1 [neuron] -> [Apoptosis] [neuron] (dashed line)
11. APBB1 [neuron] -> [APP processing] [neuron] (dashed line)
12. GAPDH [neuron] -> Decreased energy production? [neuron] (dashed line)
13. APP [neuron] -> Amyloid beta (beta-amyloid protein 40, beta-amyloid protein 42) (dashed line)
14. APP [neuron] -> APP Intracellular domain [neuron] (catalysed by (PSENEN, PSEN1, NCSTN, APH1A, PSEN2, APH1B); dashed line)
15. Amyloid beta (beta-amyloid protein 40, beta-amyloid protein 42) -> Oligomeric intracellular AB (beta-amyloid protein 40, beta-amyloid protein 42) (dashed line)
16. Amyloid beta (beta-amyloid protein 40, beta-amyloid protein 42) -> Degradation (catalysed by IDE (itself inhibited by Sequestration of IDE), MME; dashed line)
17. Amyloid beta (beta-amyloid protein 40, beta-amyloid protein 42) -> (LPL, APOE)
18. Amyloid beta (beta-amyloid protein 40, beta-amyloid protein 42) -> Oligomeric amyloid beta (beta-amyloid protein 40, beta-amyloid protein 42) (dashed line)
19. Oligomeric intracellular AB (beta-amyloid protein 40, beta-amyloid protein 42) -| Cx IV [mitochondria]
20. Oligomeric intracellular AB (beta-amyloid protein 40, beta-amyloid protein 42) -| HSD17B10 [mitochondria]
21. Oligomeric intracellular AB (beta-amyloid protein 40, beta-amyloid protein 42) => PPID [mitochondria]
22. Cx IV [mitochondria] -> ATP depletion; Fall in mitochondrial membrane potential; Increased ROS (dashed line)
23. ATP depletion; Fall in mitochondrial membrane potential; Increased ROS -> Cell death [neuron] (dashed line)
24. HSD17B10 [mitochondria] -> ATP depletion; Fall in mitochondrial membrane potential; Increased ROS (dashed line)
25. (LPL, APOE) -> LRP1 (PMID 30741722)
26. LRP1 -> Concentrated into endosome/lysosome [neuron] (dashed line)
27. Concentrated into endosome/lysosome [neuron] -> AB Aggregation [neuron]
28. Oligomeric amyloid beta (beta-amyloid protein 40, beta-amyloid protein 42) -> (FAS, TNFRSF1A)
29. Oligomeric amyloid beta (beta-amyloid protein 40, beta-amyloid protein 42) -> GPCR
30. Oligomeric amyloid beta (beta-amyloid protein 40, beta-amyloid protein 42) -> Aggr. amyloid
31. Oligomeric amyloid beta (beta-amyloid protein 40, beta-amyloid protein 42) -> GRIN1:GRIN2A:GRIN2B:GRIN2C:GRIN2D complex
32. Oligomeric amyloid beta (beta-amyloid protein 40, beta-amyloid protein 42) -> CACNA1C:CACNA1D:CACNA1F:CACNA1S complex
33. Oligomeric amyloid beta (beta-amyloid protein 40, beta-amyloid protein 42) -> Senile plaque (dashed line)
34. Oligomeric amyloid beta (beta-amyloid protein 40, beta-amyloid protein 42) -> CHRNA7 [neuron]
35. Oligomeric amyloid beta (beta-amyloid protein 40, beta-amyloid protein 42) -> (DKK1, DKK2, DKK4) (dashed line)
36. Oligomeric amyloid beta (beta-amyloid protein 40, beta-amyloid protein 42) -> AGER [neuron]
37. Oligomeric amyloid beta (beta-amyloid protein 40, beta-amyloid protein 42) -> Hydrogen peroxide (also taking part, side not shown in the drawing: Fe²⁺, Cu⁺)
38. (FAS, TNFRSF1A) -> FADD [neuron]
39. FADD [neuron] -> CASP8 [neuron]
40. CASP8 [neuron] -> BID [neuron]
41. CASP8 [neuron] -> CASP3 [neuron]
42. CASP3 [neuron] -> Cell death [neuron] (dashed line)
43. GPCR -> GNAQ [neuron]
44. GNAQ [neuron] -> (PLCB1, PLCB2, PLCB3, PLCB4)
45. (PLCB1, PLCB2, PLCB3, PLCB4) -> IP3 [neuron]
46. IP3 [neuron] -> (ITPR1, ITPR2, ITPR3)
47. (ITPR1, ITPR2, ITPR3) -> Ca²⁺ [neuron]
48. Ca²⁺ [neuron] -> Ca²⁺ [mitochondria] (catalysed by MCU [mitochondria]; dashed line)
49. Ca²⁺ [neuron] -> (CALM1, CALM2, CALM3 (CALM1), CALML3, CALML5, CALML4, CALML6)
50. Ca²⁺ [neuron] -> (MAPK1, MAPK3) (dashed line)
51. Ca²⁺ [neuron] -> PPP3CA:PPP3CB:PPP3CC:PPP3R1:PPP3R2 complex
52. Ca²⁺ [neuron] -> (CAPN1, CAPN2)
53. Ca²⁺ [neuron] -> NOS1 [neuron]
54. (CALM1, CALM2, CALM3 (CALM1), CALML3, CALML5, CALML4, CALML6) -> (PPP3CA, PPP3CB, PPP3CC, PPP3R1, PPP3R2)
55. (PPP3CA, PPP3CB, PPP3CC, PPP3R1, PPP3R2) -> BAD {P} [neuron]
56. (MAPK1, MAPK3) -> CASP3 [neuron]
57. PPP3CA:PPP3CB:PPP3CC:PPP3R1:PPP3R2 complex -> GSK3B [neuron]
58. GSK3B [neuron] -> MAPT {P} [neuron] (PMID 27807401)
59. MAPT {P} [neuron] -> (Tau-p)n [neuron] (dashed line)
60. (Tau-p)n [neuron] -> Paired helical filaments [neuron] (dashed line)
61. (Tau-p)n [neuron] -| Microtubule (TUBA1B, TUBA3E, TUBA3D, TUBA8 (PEX26), TUBA4A, TUBA3C, TUBA1A, TUBAL3, TUBA1C, TUBB3, TUBB4A, TUBB4B, TUBB, TUBB8, TUBB2B, TUBB2A, TUBB1, TUBB6)
62. Paired helical filaments [neuron] -> Neurofibrillary tangles [neuron] (dashed line)
63. Neurofibrillary tangles [neuron] -> Cell death [neuron] (dashed line)
64. NOS1 [neuron] -> NO [neuron]
65. NO [neuron] -> ONOO- [neuron]
66. ONOO- [neuron] -> Mitochondrial dysfunction ([Protein oxidation], [Apoptosis], [DNA damage], [Inflammation], [Lipid peroxidation]) (dashed line)
67. Mitochondrial dysfunction ([Protein oxidation], [Apoptosis], [DNA damage], [Inflammation], [Lipid peroxidation]) -> Cell death [neuron] (dashed line)
68. GRIN1:GRIN2A:GRIN2B:GRIN2C:GRIN2D complex catalyses GRIN2D [neuron]
69. Senile plaque -> Microglia
70. (DKK1, DKK2, DKK4) -| Wnt (WNT3A, WNT7A, WNT11, WNT1, WNT5B, WNT2, WNT2B, WNT6, WNT5A, WNT16, WNT4, WNT3, WNT10B, WNT7B, WNT10A) (PMID 27807401)
71. Wnt (WNT3A, WNT7A, WNT11, WNT1, WNT5B, WNT2, WNT2B, WNT6, WNT5A, WNT16, WNT4, WNT3, WNT10B, WNT7B, WNT10A) -> (FZD3, FZD8, LRP5, FZD10, FZD7, SFRP4, FZD1, LRP6, FZD6, FZD5, FZD9, FZD2)
72. (FZD3, FZD8, LRP5, FZD10, FZD7, SFRP4, FZD1, LRP6, FZD6, FZD5, FZD9, FZD2) -> DVL3:FRAT1:CSNK1E:DVL2:DVL1:FRAT2:TPTEP2-CSNK1E complex
73. DVL3:FRAT1:CSNK1E:DVL2:DVL1:FRAT2:TPTEP2-CSNK1E complex -| GSK3B [neuron]
74. GSK3B [neuron] -> MAPT {P} [neuron]
75. GSK3B [neuron] -| CTNNB1 {P at Thr41, P at Ser33, P at Ser37} [neuron]
76. AGER [neuron] -> (NRAS, KRAS, HRAS)
77. AGER [neuron] -> (GP91-PHOX (CYBB), NOX1, NOX4)
78. (NRAS, KRAS, HRAS) -> (RAF1, ARAF, BRAF)
79. (RAF1, ARAF, BRAF) -> (MAP2K1 {P at Ser222, P at Ser218}, MAP2K2 {P at Ser226, P at Ser222})
80. (MAP2K1 {P at Ser222, P at Ser218}, MAP2K2 {P at Ser226, P at Ser222}) -> (MAPK1 {P at Thr185, P at Tyr187}, MAPK3 {P at Tyr204, P at Thr202})
81. (MAPK1 {P at Thr185, P at Tyr187}, MAPK3 {P at Tyr204, P at Thr202}) -> (NFKB1, RELA)
82. (NFKB1, RELA) -> (NOS2, TNF, IL1A, IL1B, PTGS2, IL6, CSF1)
83. (NOS2, TNF, IL1A, IL1B, PTGS2, IL6, CSF1) -> Reduction in LTP [neuron]
84. (GP91-PHOX (CYBB), NOX1, NOX4) -> superoxide [neuron]
85. superoxide [neuron] -> (NFKB1, RELA)
86. Hydrogen peroxide -> Neuronal Injury [neuron] (dashed line)
87. APP Intracellular domain [neuron] -> ([Induction of apoptosis], [Modulation of gene expression]) (dashed line)
88. ([Induction of apoptosis], [Modulation of gene expression]) -> Cell death [neuron] (dashed line)
89. Insulin resistance -> Hyperinsulinemia
90. Hyperinsulinemia -> Sequestration of IDE
91. (ssc-mir-29a (MIR29A), ssc-mir-29b-1 (MIR29B-1), ssc-mir-29c (MIR29C), MIR124-3, MIR9-1) -| BACE1 [neuron] (PMID 22285895, 18434550)
92. (RTN3, RTN4) -| BACE1 [neuron]
93. MPTP (PPIF:SLC25A4:SLC25A5:SLC25A6:VDAC1:VDAC2:VDAC3:SLC25A31 complex) -> CYCS (LOC100519295) [neuron] (promoted by BAD {P} [neuron], BID [neuron]; dashed line)
94. CYCS (LOC100519295) [neuron] -> CASP9 [neuron]
95. CASP9 [neuron] -> CASP3 [neuron]
96. ssc-mir-375 (MIR375) [neuron] -| CASP3 [neuron] (PMID 20584986, 22921398, 18829576)
97. ssc-mir-21 (MIR21) [neuron] -| FAS (PMID 20048743)
98. ssc-mir-21 (MIR21) [neuron] -| GNAQ [neuron] (PMID 20048743)
99. MIR138-2 -| (LPL, APOE) (PMID 20486779)
100. ssc-mir-21 (MIR21) [neuron] -| APAF1 [neuron] (PMID 18829576)
101. APAF1 [neuron] -> CASP9 [neuron]
102. Ca²⁺ -> Ca²⁺ [neuron] + ER stress [neuron] + IL1B + TNF (promoted by Anterograde cargo)
103. SNCA -> SNCA (dashed line)
104. SNCA -> Senile plaque (dashed line)
105. (beta-amyloid protein 40, beta-amyloid protein 42) -| Proteasome 20S catalytic core (p45); 19S regulator (PSMA2:PSMB1:PSMA5:PSMB4:PSMB2:PSMA3:PSMA7:PSMA1:PSMB6:PSMA6:PSMB5:PSMA4:PSMB7:PSMB3:PSMA8:PSMD8:SEM1:PSMD1:PSMC6:PSMC5:PSMC4:PSMC3:PSMC2:PSMC1:PSMD7:PSMD6:ADRM1:PSMD4:PSMD3:PSMD2:PSMD14:PSMD13:PSMD12:PSMD9 complex)
106. Proteasome 20S catalytic core (p45); 19S regulator (PSMA2:PSMB1:PSMA5:PSMB4:PSMB2:PSMA3:PSMA7:PSMA1:PSMB6:PSMA6:PSMB5:PSMA4:PSMB7:PSMB3:PSMA8:PSMD8:SEM1:PSMD1:PSMC6:PSMC5:PSMC4:PSMC3:PSMC2:PSMC1:PSMD7:PSMD6:ADRM1:PSMD4:PSMD3:PSMD2:PSMD14:PSMD13:PSMD12:PSMD9 complex) -> ER stress [neuron] (dashed line)
107. ER stress [neuron] -> CASP12 [neuron] (dashed line)
108. CASP12 [neuron] -> CASP3 [neuron]
109. Ca²⁺ [neuron] -> Ca²⁺ [neuron] (catalysed by (ATP2A2, ATP2A1, ATP2A3); PMID 29890840)
110. (PSEN1, PSEN2) -> RYR3 [neuron]
111. (PSEN1, PSEN2) -> (ITPR1, ITPR2, ITPR3)
112. (PSEN1, PSEN2) -| EIF2AK3 [neuron]
113. (PSEN1, PSEN2) -| ICAM2 (ERN1) [neuron]
114. (PSEN1, PSEN2) -| ATF6 [neuron] (dashed line)
115. RYR3 [neuron] -> Ca²⁺ [neuron]
116. EIF2AK3 [neuron] -> EIF2S1 [neuron]
117. EIF2S1 [neuron] -> ATF4 [neuron]
118. ATF4 [neuron] -> Antioxidant responses Amino acid metabolism (DDIT3)
119. ICAM2 (ERN1) [neuron] -> XBP1 [neuron]
120. ICAM2 (ERN1) [neuron] is linked to TRAF2 [neuron]
121. XBP1 [neuron] -> ER chaperones ERAD [neuron]
122. TRAF2 [neuron] -> MAP3K5 [neuron]
123. MAP3K5 [neuron] -> MAP2K7 [neuron]
124. MAP2K7 [neuron] -> (MAPK8 {P at Tyr185, P at Thr183}, MAPK10 {P at Ser407}, MAPK9 {P at Thr183, P at Ser407, P at Thr404})
125. (MAPK8 {P at Tyr185, P at Thr183}, MAPK10 {P at Ser407}, MAPK9 {P at Thr183, P at Ser407, P at Thr404}) -> Cell death [neuron] (dashed line)
126. ATF6 [neuron] -> ATF6 [neuron]
127. ATF6 [neuron] -> ER chaperones (DDIT3, XBP1)
128. Ca²⁺ -> Ca²⁺ [neuron] (catalysed by CACNA1C:CACNA1D:CACNA1F:CACNA1S complex)
129. Ca²⁺ [neuron] -> Ca²⁺ [neuron] (catalysed by (PSEN1, PSEN2))
130. Ca²⁺ -> Ca²⁺ [neuron] (catalysed by CHRNA7 [neuron])
131. (beta-amyloid protein 40, beta-amyloid protein 42) -> MAP3K5 [neuron]
132. ssc-mir-34c-1 (MIR34C-1) [neuron] -| MAPT {P} [neuron] (PMID 23423488)
133. CDK5R1 [neuron] cleaves CDK5R1 [neuron] (catalysed by (CAPN1, CAPN2))
134. CDK5R1 [neuron] -> MAPT {P} [neuron]
135. CDK5 [neuron] -> MAPT {P} [neuron]
136. (CASP3, CASP7) -> MAPT {P} [neuron]
137. ssc-mir-21 (MIR21) [neuron] -| CASP3 [neuron] (PMID 18829576)
138. MIR132 [neuron] -| CASP7 [neuron] (PMID 17612493)
139. PSEN1 [neuron] -> GSK3B [neuron]
140. GSK3B [neuron] -| Kinesin 1 (KLC3, KIF5A, KIF5B, KIF5C, KLC1, RAB1B (KLC2) {P at Ser608}, KLC4)
141. AGEs binds AGER [neuron]
142. ssc-mir-21 (MIR21) -| IL1B (PMID 21131358)
143. IL1B -> Neuronal Injury [neuron] (dashed line)
144. AMBRA1 [neuron] -> BECN1 {P at Ser30} [neuron]
145. (ATG2A, ATG2B) is linked to (WIPI1, WIPI2)
146. TNF binds TNFRSF1A
147. TNFRSF1A -> (EIF2AK2, MAPK8, MAPK9, MAPK10, GPR83, CHUK, IKBKB) (dashed line)
148. (EIF2AK2, MAPK8, MAPK9, MAPK10, GPR83, CHUK, IKBKB) -| (IRS2, IRS1 {P at Tyr1179, P at Tyr896, P at Tyr989}, IRS4)
149. (IRS2, IRS1 {P at Tyr1179, P at Tyr896, P at Tyr989}, IRS4) -> (PIK3CA, PIK3R1, PIK3R2, PIK3CB, PIK3CD, PIK3R3)
150. (PIK3CA, PIK3R1, PIK3R2, PIK3CB, PIK3CD, PIK3R3) -> PIP3 [neuron]
151. PIP3 [neuron] -> (AKT1, AKT2, AKT3)
152. MTOR [neuron] -| ULK complex (ULK2:ULK1 {P at Ser638, P at Ser758}:ATG13:ATG101:RB1CC1 complex)
153. ULK complex (ULK2:ULK1 {P at Ser638, P at Ser758}:ATG13:ATG101:RB1CC1 complex) -> PI3K complex (ATG14:BECN1 {P at Ser30}:BECN2:PIK3R4:NRBF2:PIK3C3 {P at Ser249} complex)
154. PI3K complex (ATG14:BECN1 {P at Ser30}:BECN2:PIK3R4:NRBF2:PIK3C3 {P at Ser249} complex) -> PI3P [neuron]
155. PI3P [neuron] -> (WIPI1, WIPI2)
156. Defective insulin signaling [neuron] -> Synaptic dysfunction [neuron] (dashed line)
157. Synaptic dysfunction [neuron] -> Impaired memory [neuron] (dashed line)
158. INS binds INSR
159. INSR -> (IRS2, IRS1 {P at Tyr1179, P at Tyr896, P at Tyr989}, IRS4)

Also drawn, without a connecting line: Based on Table 1 from Burgos et al, PLoS ONE 2014 May.; miRNA differentially expressed in AD (measured in cerebrospinal fluid); miRNA differentially expressed in AD (measured in blood serum) (MIR199B, ssc-mir-381 (MIR381), ssc-mir-181b-1 (MIR181B-1), ssc-mir-124a-1 (MIR124A-1), MIR181D, ssc-mir-124a-2 (MIR124A-2), MIR760, ssc-mir-184 (MIR184), ssc-mir-136 (MIR136), ssc-mir-181a-1 (MIR181A-1), MIR598, ssc-mir-181a-2 (MIR181A-2), MIR127, MIR34B, ssc-mir-101-2 (MIR101-2), MIR95, MIR488, MIR138-2, MIR769, ssc-mir-218-1 (MIR218-1), ssc-mir-181b-2 (MIR181B-2), ssc-mir-138 (MIR138), ssc-mir-218b (MIR218B), MIR495, ssc-mir-708 (MIR708), ssc-mir-874 (MIR874), MIR873, ssc-mir-129b (MIR129B), MIR129A, MIR139, MIR3200, MIR431, MIR9-1, MIR9-2, ssc-mir-9-3 (MIR9-3), ssc-mir-326 (MIR326), MIR377, MIR433, MIR323A, MIR134, MIR329-1, MIR329-2, MIR10A, MIR33B, MIR410, MIR219B, MIR22, ssc-mir-125b-1 (MIR125B-1), ssc-mir-1307 (MIR1307), ssc-mir-34c-1 (MIR34C-1), MIR887, MIR182, ssc-mir-135-1 (MIR135-1), ssc-mir-135-2 (MIR135-2), ssc-mir-30c-2 (MIR30C-2), ssc-mir-125a (MIR125A), MIR671, ssc-mir-21 (MIR21), MIR1285-2, ssc-mir-375 (MIR375), MIR3176, MIR124-3, MIR132); (CSNK2B, CSNK2A1, CSNK2A3 (CSNK2A1), CSNK2A2); (CSNK1A1, CSNK1A1L); Cx II [mitochondria]; Cx III [mitochondria]; Cx V [mitochondria]; AXIN1 [neuron]; APC [neuron]; CSNK1A1L [neuron]; AXIN2 [neuron]; APC2 [neuron]; CSNK1A1 [neuron]

Genes and proteins (303): IRS2, ATG14, APP, AGER, TNFRSF1A, ATF6, NAE1, SNCA, MAPT, RTN3, MIR101-2, APBB1, GAPDH, ADAM10, BACE1, PSENEN, PSEN1, NCSTN, APH1A, IDE, MME, LPL, APOE, LRP1, FAS, FADD, CASP8, HSD17B10, BID, LOC100519295, CALM1, BAD, CALM2, CALML5, PPP3CA, PPP3CB, PPP3CC, PPP3R1, ADAM17, PSEN2, APAF1, CASP9, CASP3, GRIN1, CACNA1C, GRIN2A, GRIN2B, GRIN2C, GRIN2D, CACNA1D, CACNA1F, CACNA1S, GNAQ, PLCB1, PLCB2, PLCB3, PLCB4, TNF, IL1B, MAPK1, MAPK3, CASP12, RYR3, ATP2A2, ATP2A1, ATP2A3, EIF2AK3, ERN1, ITPR1, ITPR2, ITPR3, CAPN1, CAPN2, CDK5R1, NOS1, CDK5, CASP7, MIR199B, MIR381, MIR181B-1, MIR124A-1, MIR181D, MIR124A-2, MIR184, MIR136, MIR181A-1, MIR181A-2, MIR127, MIR95, MIR488, MIR138-2, MIR769, MIR218-1, MIR181B-2, MIR138, MIR218B, MIR708, MIR874, MIR129B, MIR129A, MIR139, MIR431, MIR9-1, MIR9-2, MIR9-3, MIR326, MIR323A, MIR10A, MIR33B, MIR219B, MIR22, MIR125B-1, MIR1307, MIR34C-1, MIR182, MIR135-1, MIR135-2, MIR30C-2, MIR125A, MIR671, MIR21, MIR375, MIR124-3, MIR29A, MIR29B-1, MIR29C, MIR132, RTN4, INS, INSR, IRS1, IRS4, PPID, MCU, AKT1, AKT2, AKT3, PIK3CA, PIK3R1, PIK3R2, PIK3CB, PIK3CD, PIK3R3, EIF2AK2, MAPK8, MAPK9, MAPK10, GPR83, CHUK, IKBKB, CHRNA7, CYBB, NOX1, NOX4, NFKB1, RELA, NRAS, KRAS, HRAS, RAF1, ARAF, BRAF, NOS2, IL1A, PTGS2, IL6, CSF1, DKK1, DKK2, DKK4, MTOR, ULK2, ULK1, ATG13, ATG101, RB1CC1, BECN1, BECN2, PIK3R4, NRBF2, PIK3C3, AMBRA1, ATG2A, ATG2B, WIPI1, WIPI2, GSK3B, KLC3, KIF5A, KIF5B, KIF5C, KLC1, KLC2, KLC4, TUBA1B, TUBA3E, TUBA3D, PEX26, TUBA4A, TUBA1A, TUBAL3, TUBB3, TUBB4A, TUBB4B, TUBB, TUBB2B, TUBB1, TUBB6, WNT3A, WNT7A, WNT11, WNT1, WNT5B, WNT2, WNT2B, WNT6, WNT5A, WNT16, WNT4, WNT3, WNT10B, WNT7B, WNT10A, FZD3, FZD8, LRP5, FZD10, FZD7, SFRP4, FZD1, LRP6, FZD6, FZD5, FZD9, FZD2, DVL3, FRAT1, CSNK1E, DVL2, DVL1, FRAT2, CSNK2A1, CSNK2A2, APC, CSNK1A1, AXIN1, AXIN2, APC2, CTNNB1, EIF2S1, ATF4, DDIT3, TRAF2, MAP3K5, MAP2K7, XBP1, PSMA2, PSMB1, PSMA5, PSMB4, PSMB2, PSMA3, PSMA7, PSMA1, PSMB6, PSMA6, PSMB5, PSMA4, PSMB7, PSMB3, PSMA8, PSMD8, SEM1, PSMD1, PSMC6, PSMC5, PSMC4, PSMC3, PSMC2, PSMC1, PSMD7, PSMD6, ADRM1, PSMD4, PSMD3, PSMD2, PSMD14, PSMD13, PSMD12, PSMD9, PPIF, SLC25A4, SLC25A5, SLC25A6, VDAC1, VDAC2, VDAC3, SLC25A31, CALML4, CALML6, APH1B, MAP2K1, MAP2K2

Metabolites: NO, Fe²⁺, Hydrogen peroxide, AGEs, beta-amyloid protein 40, superoxide, IP3, PI3P, Cu⁺, Ca²⁺, ONOO-, beta-amyloid protein 42, PIP3

Linked pathways: Induction of apoptosis; Apoptosis; Modulation of gene expression; Oxidative phosphorylation; Calcium signaling pathway; Protein oxidation; Wnt signaling pathway; APP processing; DNA damage; Inflammation; Lipid peroxidation
Diagram labels: Legend; Gene mutated in Alzheimer's; Nonamyloidogenic APP processing; Mitochondiral dysfunction; Amyloidogenic APP processing; Calcium overload; Decreased AB clearance; Fragmentation; Neuron; Axonal transport defects; Impairement of autophagy; Impaired neuronal insulin signaling
Notes on components:
- ATG14: SOS1; son of sevenless homolog 1 (Drosophila)
- NRAS: SOS1; son of sevenless homolog 1 (Drosophila)
- KRAS: SOS1; son of sevenless homolog 1 (Drosophila)
- HRAS: SOS1; son of sevenless homolog 1 (Drosophila)
- RAF1: SOS1; son of sevenless homolog 1 (Drosophila)
- ARAF: SOS1; son of sevenless homolog 1 (Drosophila)
- BRAF: SOS1; son of sevenless homolog 1 (Drosophila)
- DKK1: SOS1; son of sevenless homolog 1 (Drosophila)
- DKK2: SOS1; son of sevenless homolog 1 (Drosophila)
- DKK4: SOS1; son of sevenless homolog 1 (Drosophila)
- MTOR: SOS1; son of sevenless homolog 1 (Drosophila)
- ULK2: SOS1; son of sevenless homolog 1 (Drosophila)
- ULK1 {P at Ser638, P at Ser758}: SOS1; son of sevenless homolog 1 (Drosophila)
- ATG13: SOS1; son of sevenless homolog 1 (Drosophila)
- ATG101: SOS1; son of sevenless homolog 1 (Drosophila)
- RB1CC1: SOS1; son of sevenless homolog 1 (Drosophila)
- BECN1 {P at Ser30}: SOS1; son of sevenless homolog 1 (Drosophila)
- BECN2: SOS1; son of sevenless homolog 1 (Drosophila)
- PIK3R4: SOS1; son of sevenless homolog 1 (Drosophila)
- NRBF2: SOS1; son of sevenless homolog 1 (Drosophila)
- PIK3C3 {P at Ser249}: SOS1; son of sevenless homolog 1 (Drosophila)
- AMBRA1: SOS1; son of sevenless homolog 1 (Drosophila)
- ATG2A: SOS1; son of sevenless homolog 1 (Drosophila)
- ATG2B: SOS1; son of sevenless homolog 1 (Drosophila)
- WIPI1: SOS1; son of sevenless homolog 1 (Drosophila)
- WIPI2: SOS1; son of sevenless homolog 1 (Drosophila)
- PSEN1: SOS1; son of sevenless homolog 1 (Drosophila)
- GSK3B: SOS1; son of sevenless homolog 1 (Drosophila)
- KLC3: SOS1; son of sevenless homolog 1 (Drosophila)
- KIF5A: SOS1; son of sevenless homolog 1 (Drosophila)
- KIF5B: SOS1; son of sevenless homolog 1 (Drosophila)
- KIF5C: SOS1; son of sevenless homolog 1 (Drosophila)
- KLC1: SOS1; son of sevenless homolog 1 (Drosophila)
- RAB1B (KLC2) {P at Ser608}: SOS1; son of sevenless homolog 1 (Drosophila)
- KLC4: SOS1; son of sevenless homolog 1 (Drosophila)
- TUBA1B: SOS1; son of sevenless homolog 1 (Drosophila)
- TUBA3E: SOS1; son of sevenless homolog 1 (Drosophila)
- TUBA3D: SOS1; son of sevenless homolog 1 (Drosophila)
- TUBA8 (PEX26): SOS1; son of sevenless homolog 1 (Drosophila)
- TUBA4A: SOS1; son of sevenless homolog 1 (Drosophila)
- TUBA3C: SOS1; son of sevenless homolog 1 (Drosophila)
- TUBA1A: SOS1; son of sevenless homolog 1 (Drosophila)
- TUBAL3: SOS1; son of sevenless homolog 1 (Drosophila)
- TUBA1C: SOS1; son of sevenless homolog 1 (Drosophila)
- TUBB3: SOS1; son of sevenless homolog 1 (Drosophila)
- TUBB4A: SOS1; son of sevenless homolog 1 (Drosophila)
- TUBB4B: SOS1; son of sevenless homolog 1 (Drosophila)
- TUBB: SOS1; son of sevenless homolog 1 (Drosophila)
- TUBB8: SOS1; son of sevenless homolog 1 (Drosophila)
- TUBB2B: SOS1; son of sevenless homolog 1 (Drosophila)
- TUBB2A: SOS1; son of sevenless homolog 1 (Drosophila)
- TUBB1: SOS1; son of sevenless homolog 1 (Drosophila)
- TUBB6: SOS1; son of sevenless homolog 1 (Drosophila)
- GSK3B: MOUSE:KG38 MOUSE
Literature for components:
- AGER: PMID 27313835
- DKK1: PMID 31191253
References:
- Small DH et al. (2001) Alzheimer's disease and Abeta toxicity: from top to bottom. Nat Rev Neurosci. PMID 11484003
- Wasser CR et al. (2017) Reelin: Neurodevelopmental Architect and Homeostatic Regulator of Excitatory Synapses. J Biol Chem. PMID 27994051
- Hauptmann S et al. (2006) Mitochondrial dysfunction in sporadic and genetic Alzheimer's disease. Exp Gerontol. PMID 16677790
- Delay C et al. (2012) MicroRNAs in Alzheimer's disease. Neurobiol Dis. PMID 22285895
- Katayama T et al. (2004) Induction of neuronal death by ER stress in Alzheimer's disease. J Chem Neuroanat. PMID 15363492
- Lee MS et al. (2000) Neurotoxicity induces cleavage of p35 to p25 by calpain. Nature. PMID 10830966
- Parihar MS et al. (2004) Alzheimer's disease pathogenesis and therapeutic interventions. J Clin Neurosci. PMID 15177383
- Reese LC et al. (2008) Selective induction of calcineurin activity and signaling by oligomeric amyloid beta. Aging Cell. PMID 18782350
- Yang Z et al. (2011) MicroRNA hsa-miR-138 inhibits adipogenic differentiation of human adipose tissue-derived mesenchymal stem cells through adenovirus EID-1. Stem Cells Dev. PMID 20486779
- Sushma et al. (2019) Role of GPCR signaling and calcium dysregulation in Alzheimer's disease. Mol Cell Neurosci. PMID 31655116
- Cowburn RF et al. (2007) Presenilin-mediated signal transduction. Physiol Behav. PMID 17568632
- Palomer E et al. (2019) Wnt Signaling Deregulation in the Aging and Alzheimer's Brain. Front Cell Neurosci. PMID 31191253
- Avila J (2006) Tau phosphorylation and aggregation in Alzheimer's disease pathology. FEBS Lett. PMID 16529745
- Vallée A et al. (2016) Alzheimer Disease: Crosstalk between the Canonical Wnt/Beta-Catenin Pathway and PPARs Alpha and Gamma. Front Neurosci. PMID 27807401
- Burgos K et al. (2014) Profiles of extracellular miRNA in cerebrospinal fluid and serum from patients with Alzheimer's and Parkinson's diseases correlate with disease status and features of pathology. PLoS One. PMID 24797360
- Tian S et al. (2010) MicroRNA-1285 inhibits the expression of p53 by directly targeting its 3' untranslated region. Biochem Biophys Res Commun. PMID 20417621
- Popugaeva E et al. (2018) Dysregulation of Intracellular Calcium Signaling in Alzheimer's Disease. Antioxid Redox Signal. PMID 29890840
- Gandy S (2005) The role of cerebral amyloid beta accumulation in common forms of Alzheimer disease. J Clin Invest. PMID 15864339
- Lane-Donovan C et al. (2017) ApoE, ApoE Receptors, and the Synapse in Alzheimer's Disease. Trends Endocrinol Metab. PMID 28057414
- Grimson A et al. (2007) MicroRNA targeting specificity in mammals: determinants beyond seed pairing. Mol Cell. PMID 17612493
- Abdelmohsen K et al. (2010) miR-375 inhibits differentiation of neurites by lowering HuD levels. Mol Cell Biol. PMID 20584986
- Hébert SS et al. (2008) Loss of microRNA cluster miR-29a/b-1 in sporadic Alzheimer's disease correlates with increased BACE1/beta-secretase expression. Proc Natl Acad Sci U S A. PMID 18434550
- Chan XH et al. (2012) Targeting glioma stem cells by functional inhibition of a prosurvival oncomiR-138 in malignant gliomas. Cell Rep. PMID 22921398
- Piras S et al. (2016) RAGE Expression and ROS Generation in Neurons: Differentiation versus Damage. Oxid Med Cell Longev. PMID 27313835
- Terao M et al. (2011) Induction of miR-21 by retinoic acid in estrogen receptor-positive breast carcinoma cells: biological correlates and molecular targets. J Biol Chem. PMID 21131358
- Shen Y et al. (2006) Distinct destructive signal pathways of neuronal death in Alzheimer's disease. Trends Mol Med. PMID 17055782
- Wu H et al. (2013) Regulation of microtubule-associated protein tau (MAPT) by miR-34c-5p determines the chemosensitivity of gastric cancer to paclitaxel. Cancer Chemother Pharmacol. PMID 23423488
- Strickland MR et al. (2019) Dr. Jekyll and Mr. Hyde: ApoE explains opposing effects of neuronal LRP1. J Clin Invest. PMID 30741722
- Bezprozvanny I et al. (2008) Neuronal calcium mishandling and the pathogenesis of Alzheimer's disease. Trends Neurosci. PMID 18675468
- Bojarski L et al. (2008) Calcium dysregulation in Alzheimer's disease. Neurochem Int. PMID 18035450
- Hölscher C (1998) Possible causes of Alzheimer's disease: amyloid fragments, free radicals, and calcium homeostasis. Neurobiol Dis. PMID 9848086
- Mattson MP (2004) Pathways towards and away from Alzheimer's disease. Nature. PMID 15295589
- Takuma K et al. (2005) Mitochondrial dysfunction, endoplasmic reticulum stress, and apoptosis in Alzheimer's disease. J Pharmacol Sci. PMID 15750290
- Vargas LM et al. (2018) Amyloid-β oligomers synaptotoxicity: The emerging role of EphA4/c-Abl signaling in Alzheimer's disease. Biochim Biophys Acta Mol Basis Dis. PMID 29378302
- Ivins KJ et al. (1999) Neuronal apoptosis induced by beta-amyloid is mediated by caspase-8. Neurobiol Dis. PMID 10527810
- Dickson DW (2004) Apoptotic mechanisms in Alzheimer neurofibrillary degeneration: cause or effect? J Clin Invest. PMID 15232608
- Zhou X et al. (2010) Downregulation of miR-21 inhibits EGFR pathway and suppresses the growth of human glioblastoma cells independent of PTEN status. Lab Invest. PMID 20048743
- Papagiannakopoulos T et al. (2008) MicroRNA-21 targets a network of key tumor-suppressive pathways in glioblastoma cells. Cancer Res. PMID 18829576